One subsystem of Minicystis-rosea (paromita98/RECONSTRUCTION-OF-GENOME-SCALE-METABOLIC-MODEL), a genome-scale metabolic model of Minicystis rosea: 14 reactions and 12 genes.

1. 4-hydroxybenzaldehyde:NAD+ oxidoreductase, EC 1.2.1.28
   H2O + NAD + p-Hydroxybenzaldehyde ⇌ 2 H+ + NADH + 4-Hydroxybenzoate  (cytosol)
   Genes: NZ_CP016211_1_13020387_13018873 or NZ_CP016211_1_15517310_15515865 or NZ_CP016211_1_6107594_6108952 or NZ_CP016211_1_6728941_6727532

2. Aromatic alcohol:NAD+ oxidoreductase, EC 1.1.1.90
   NAD + Phenylcarbinol ⇌ H+ + NADH + Benzaldehyde  (cytosol)
   Genes: NZ_CP016211_1_13302385_13303479

3. Benzaldehyde:NAD+ oxidoreductase, EC 1.2.1.29
   H2O + NAD + Benzaldehyde ⇌ 2 H+ + NADH + Benzoate  (cytosol)
   Genes: NZ_CP016211_1_15517310_15515865 or NZ_CP016211_1_2927564_2926212 or NZ_CP016211_1_3965251_3966504 or NZ_CP016211_1_6107717_6108952 or NZ_CP016211_1_6728974_6727532

4. cyclohexanol:NAD+ oxidoreductase, EC 1.1.1.90
   H+ + NADH + Cyclohexanone ⇌ NAD + Hexalin  (cytosol)
   Genes: NZ_CP016211_1_13302385_13303479

5. Phenylethylalcohol:NAD+ oxidoreductase, EC 1.1.1.90
   NAD + 2-phenylethanol ⇌ H+ + NADH + alpha-Tolualdehyde  (cytosol)
   Genes: NZ_CP016211_1_3667514_3666414

6. 4-Hydroxyphenylethanol:NAD+ oxidoreductase, EC 1.1.1.90
   NAD + Tyrosol ⇌ H+ + NADH + 4-Hydroxyphenylacetaldehyde  (cytosol)
   Genes: NZ_CP016211_1_3667514_3666414

7. p-Cumic alcohol:NAD+ oxidoreductase, EC 1.1.1.90
   NAD + p-Cumic alcohol ⇌ H+ + NADH + Cuminaldehyde  (cytosol)
   Genes: NZ_CP016211_1_13302385_13303479

8. 4-Methylbenzyl alcohol:NAD+ oxidoreductase, EC 1.1.1.90
   NAD + 4-Tolylcarbinol ⇌ H+ + NADH + p-Tolualdehyde  (cytosol)
   Genes: NZ_CP016211_1_13302385_13303479

9. p-Methylbenzaldehyde:NADP+ oxidoreductase, EC 1.2.1.7
   H2O + NADP + p-Tolualdehyde ⇌ 2 H+ + NADPH + Toluate  (cytosol)
   Genes: NZ_CP016211_1_15299171_15297720 or NZ_CP016211_1_15517310_15515865 or NZ_CP016211_1_2847143_2848453 or NZ_CP016211_1_3965251_3966504 or NZ_CP016211_1_6107594_6108952

10. Benzyl alcohol dehydrogenase, EC 1.1.1.90
   NAD + 3-methylbenzylalcohol ⇌ H+ + NADH + m-Tolualdehyde  (cytosol)
   Genes: NZ_CP016211_1_13302385_13303479

11. rxn03935, EC 1.2.1.7
   H2O + NADP + m-Tolualdehyde ⇌ 2 H+ + NADPH + m-toluate  (cytosol)
   Genes: NZ_CP016211_1_15299171_15297720 or NZ_CP016211_1_15517310_15515865 or NZ_CP016211_1_2847143_2848453 or NZ_CP016211_1_3965251_3966504 or NZ_CP016211_1_6107594_6108952

12. rxn03650, EC 1.1.1.90
   NAD + 2-Methylbenzyl alcohol ⇌ H+ + NADH + o-Tolualdehyde  (cytosol)
   Genes: NZ_CP016211_1_13302385_13303479

13. rxn03934, EC 1.2.1.7
   H2O + NADP + o-Tolualdehyde ⇌ 2 H+ + NADPH + o-Toluate  (cytosol)
   Genes: NZ_CP016211_1_15299171_15297720 or NZ_CP016211_1_15517310_15515865 or NZ_CP016211_1_2847143_2848453 or NZ_CP016211_1_3965251_3966504 or NZ_CP016211_1_6107594_6108952

14. 3-hydroxybenzaldehyde:NAD+ oxidoreductase, EC 1.2.1.28
   H2O + NAD + 3-Hydroxybenzaldehyde ⇌ 2 H+ + NADH + 3-Hydroxybenzoate  (cytosol)
   Genes: NZ_CP016211_1_13020387_13018873 or NZ_CP016211_1_15517310_15515865 or NZ_CP016211_1_6107594_6108952 or NZ_CP016211_1_6728941_6727532

Genes: NZ_CP016211_1_13020387_13018873, NZ_CP016211_1_15517310_15515865, NZ_CP016211_1_6107594_6108952, NZ_CP016211_1_6728941_6727532, NZ_CP016211_1_2927564_2926212, NZ_CP016211_1_3965251_3966504, NZ_CP016211_1_6107717_6108952, NZ_CP016211_1_6728974_6727532, NZ_CP016211_1_13302385_13303479, NZ_CP016211_1_3667514_3666414, NZ_CP016211_1_15299171_15297720, NZ_CP016211_1_2847143_2848453

Subsystem: salicin biosynthesis